aerobic respiration III (alternative oxidase pathway)

Organism: Citrullus lanatus subsp. vulgaris cv. Charleston Gray
Source: WatermelonCyc enzyme list, placed on PMN pathways by enzyme name (computationally predicted pathway/genome database)

Identifier: PWY-4302
Synonyms: aerobic respiration -- electron donor III; alternative oxidase pathway
Pathway class: Aerobic Respiration; Electron Transfer Chains
Evidence in the reference record: computational

Summary (from the reference record of this pathway):
The alternative terminal oxidase pathway is found in the mitochondrial respiratory chain of plants (also known as the electron transport chain, or ETC), as well as some fungi and protists [PMID 9349280, 9426242, 12228600, 10981696, 11405094], but is absent from animal mitochondria. Unlike the cytochrome respiratory pathway (see aerobic respiration I (cytochrome c)), the alternative pathway is not coupled to synthesis of ATP and is not inhibited by cyanide. It is however inhibited by substituted hydroxamic acids such as salicylhydroxamic acid (SHAM) and n-propyl-gallate. Alternative oxidase (AOX) activity was first described as oxygen consumption in the presence of cyanide from the study of lily pollen and was later found in high levels in the thermogenic inflorescences of the unusual group of plants belonging to the family Araceae. In this family AOX allows rapid, uncoupled respiration, leading to a characteristic heating of the inflorescence. This process, also known as thermogenesis, uses the heat produced during flowering to volatize a compound that attracts pollinating insects. In other, more typical plant species, AOX activity has been proposed to be involved in response to oxidative stress. There, AOX would be used to minimize the formation of reactive oxygen species by preventing the overreduction of the ETC. The pathway has drawn special interest as a target for anti-parasite therapeutics since it was shown to play a key role in the respiration of the trypanosome, better known as the causative agent of African sleeping sickness [PMID 7581322]. The alternative pathway branches from the cytochrome pathway in the inner mitochondrial membrane at the ubiquinone pool and passes electrons to a single terminal oxidase, the alternative oxidase. This protein reduces molecular oxygen to water in a single four-electron transfer step. The electron transport through the alternative oxidase from ubiquinone to water does not contribute to the transmembrane potential and wastes two of the three coupling sites that are part of the cytochrome pathway. Some energy production is nevertheless achieved through the phosphorylating potential of NADH dehydrogenase (complex I) [PMID 15012279]. Note: The existence of this pathway in poplar has been computationally predicted. A preliminary review by a curator, based on various criteria, indicates that the pathway might be relevant in poplar. Nevertheless, the existence of this pathway in poplar has not been experimentally verified. For more information on the pathway please refer to the corresponding PlantCyc pathway linked to this page.

Reactions in order:
1. 5 H+ [in] + NADH [in] + a ubiquinone <=> 4 H+ [out] + NAD+ [in] + a ubiquinol (EC 7.1.1.2; NADH-DEHYDROG-A-RXN; location: inner membrane (sensu Gram-negative Bacteria))
   enzyme: NADH:ubiquinone oxidoreductase (H+-transporting), encoded by CLCG11G000640, CLCG06G007390, CLCG11G013680, CLCG06G013560, CLCG06G014030, CLCG06G018010, CLCG01G007550, CLCG04G000490, CLCG01G025920, CLCG07G012250, CLCG01G010630, CLCG01G011970, CLCG02G005010, CLCG00G002360, CLCG02G006860, CLCG01G005390, CLCG04G006170, CLCG00G004230, CLCG08G008330, CLCG00G005470, CLCG01G017640, CLCG08G009690, CLCG00G006270, CLCG04G011140, CLCG08G014880, CLCG08G016570, CLCG05G008500, CLCG05G010610, CLCG09G011440, CLCG09G014580, CLCG09G014590, CLCG05G017710, CLCG05G017770, CLCG10G004730, CLCG10G005400, CLCG05G026850, CLCG05G026940, CLCG05G026950, CLCG10G010880, CLCG06G001380
   enzyme: NADH:ubiquinone oxidoreductase, encoded by CLCG04G001810, CLCG02G001290, CLCG02G017330, CLCG02G019490, CLCG01G022600, CLCG03G005510
2. 2 ubiquinol + dioxygen [in] => 2 ubiquinone + 2 H2O [in] (EC 1.10.3.11; RXN-6883)
   enzyme: ubiquinol:oxygen oxidoreductase, encoded by CLCG01G009770, CLCG10G009260
3. a ubiquinone + succinate [in] => a ubiquinol + fumarate [in] (EC 1.3.5.1; SUCCINATE-DEHYDROGENASE-UBIQUINONE-RXN; location: inner membrane (sensu Gram-negative Bacteria))
   enzyme: succinate:quinone oxidoreductase, encoded by CLCG07G009160, CLCG05G013010, CLCG03G012390

Genes (51): CLCG11G000640, CLCG06G007390, CLCG11G013680, CLCG06G013560, CLCG06G014030, CLCG06G018010, CLCG01G007550, CLCG04G000490, CLCG01G025920, CLCG04G001810, CLCG02G001290, CLCG07G012250, CLCG01G010630, CLCG01G011970, CLCG02G005010, CLCG00G002360, CLCG02G006860, CLCG01G005390, CLCG04G006170, CLCG00G004230, CLCG08G008330, CLCG00G005470, CLCG01G017640, CLCG08G009690, CLCG00G006270, CLCG02G017330, CLCG04G011140, CLCG02G019490, CLCG01G022600, CLCG08G014880, CLCG08G016570, CLCG05G008500, CLCG03G005510, CLCG05G010610, CLCG09G011440, CLCG09G014580, CLCG09G014590, CLCG05G017710, CLCG05G017770, CLCG10G004730, CLCG10G005400, CLCG05G026850, CLCG05G026940, CLCG05G026950, CLCG10G010880, CLCG06G001380, CLCG01G009770, CLCG10G009260, CLCG07G009160, CLCG05G013010, CLCG03G012390
